A KEGG organism pathway
Organism: Chromobacterium violaceum (Prokaryotes > Bacteria > Betaproteobacteria > Chromobacterium)
Genes are placed on KEGG's reference pathway by orthology. The organism may not use every step.

Interactions and regulation (reference wiring, genes placed by orthology):
Key: -> activation, -| inhibition, => induced expression, =| repressed expression, --- binding, -+- dissociation, ..> indirect effect, -/- lost interaction, ... state change.
Magnesium sulfate is linked to evgS (relation type not given)
Nicotinate is linked to evgS (relation type not given)
fimA is linked to Heparin (relation type not given)
CV_2873 [fhaC] -> CV_2871 [fhaB]/CV_2872 [fhaB]
CV_2871 [fhaB]/CV_2872 [fhaB] is linked to Glycolipid (relation type not given)

Genes:
CV_2873: hemolysin activation/secretion protein [K07326]
fimA (CV_1294): fimbrial subunit protein [K07345]
fimD (CV_1296): outer membrane usher protein precursor [K07347]
evgS (CV_2400): sensor protein evgS precursor [K07679; EC 2.7.13.3]
CV_0514: probable HlyD family secretion protein [K11003]
hlyB (CV_0513): hemolysin B [K11004]
natC (CV_3925): periplasmic type I secretion system [K12340]
CV_2871: probable hemagglutinin [K15125]
CV_2872: probable hemagglutinin [K15125]

The pathway described above: Pertussis - Chromobacterium violaceum
KEGG pathway cvi05133
Class: Human Diseases > Infectious disease: bacterial
